Trib1
Organism: Mus musculus (translated from human by orthology)
Modification: phosphorylation
Evidence: text mining, prediction, high-throughput screens or automatic expansion of pathway diagrams; not curated as such by hand; the effect may be indirect
Protein name: Tribbles homolog 1

Proteins and sites reported downstream:
- Ptk2: Tyr397 [REACH; PMID 28624785]; Tyr428 [REACH; PMID 28624785]; Tyr925 [REACH; PMID 28624785]; Tyr956 [REACH; PMID 28624785]
- Src: Tyr418 [REACH; PMID 28624785]; Tyr424 [REACH; PMID 28624785]